A KEGG organism pathway
Organism: Chlorocebus sabaeus (green monkey) (Eukaryotes > Animals > Mammals > Primates)
Derived from the reference map by orthology, which does not show that the pathway is active here.

[Genes]
  FUT8 (103229185): fucosyltransferase 8 [K00717; EC 2.4.1.68]
  B4GALT1 (103219294): beta-1,4-galactosyltransferase 1 [K07966; EC 2.4.1.22, 2.4.1.90, 2.4.1.38, 2.4.1.-]
  B4GALT2 (103224947): beta-1,4-galactosyltransferase 2 [K07967; EC 2.4.1.22, 2.4.1.90, 2.4.1.38, 2.4.1.-]
  B4GALT3 (103223692): beta-1,4-galactosyltransferase 3 [K07968; EC 2.4.1.90, 2.4.1.38, 2.4.1.-]
  B3GNT2 (103220181): UDP-GlcNAc:betaGal beta-1,3-N-acetylglucosaminyltransferase 2 [K00741; EC 2.4.1.149]
  CHST6 (103233313): carbohydrate sulfotransferase 6 [K09671; EC 2.8.2.-]
  B4GALT4 (103228234): beta-1,4-galactosyltransferase 4 [K07969; EC 2.4.1.90, 2.4.1.275, 2.4.1.-]
  B3GNT7 (103218053): UDP-GlcNAc:betaGal beta-1,3-N-acetylglucosaminyltransferase 7 [K09664; EC 2.4.1.-]
  CHST1 (103236789): carbohydrate sulfotransferase 1 [K01022; EC 2.8.2.21]
  ST3GAL3 (103224957): ST3 beta-galactoside alpha-2,3-sialyltransferase 3 [K00781; EC 2.4.3.6]
  CHST2 (103241546): carbohydrate sulfotransferase 2 [K04745; EC 2.8.2.-]
  CHST4 (103233173): carbohydrate sulfotransferase 4 [K04746; EC 2.8.2.-]
  ST3GAL1 (103237477): ST3 beta-galactoside alpha-2,3-sialyltransferase 1 [K00780; EC 2.4.3.2, 2.4.3.4]
  ST3GAL2 (103233157): ST3 beta-galactoside alpha-2,3-sialyltransferase 2 [K03368; EC 2.4.3.2, 2.4.3.4]

Name of this pathway: Glycosaminoglycan biosynthesis - keratan sulfate - Chlorocebus sabaeus (green monkey)
KEGG pathway csab00533
Class: Metabolism > Glycan biosynthesis and metabolism
